Organism: Lotus japonicus
Source: MapMan bin assignment (MapMan store resource 543)

Genes assigned to this bin (1):
- lotjagi6g1v0065600

MapMan bin: Cell wall organisation > pectin > modification and degradation > pectin acetylation > polysaccharide O-acetyltransferase (PMR5)
Identifier: 21.3.5.4.1
Parent bin: Cell wall organisation > pectin > modification and degradation > pectin acetylation
